Archaeosine-tRNA biosynthesis in Thermococcus guaymasensis DSM 11113

Class: tRNA modification. Proteins placed by automatic annotation (unreviewed entries).

Member: tRNA-guanine(15) transglycosylase (EC 2.4.2.48). Genes: tgtA (X802_08615, A0A0X1KLP7)
  guanosine(15) in tRNA + 7-cyano-7-carbaguanine = 7-cyano-7-carbaguanosine(15) in tRNA + guanine [RHEA:43164]
Other members. Genes: X802_03965 (A0A0X1KJK2)
